Gut microbiome atlas model msp_1367: Benzoate degradation
Organism: unclassified Anaeroplasmataceae (metagenomic species pangenome msp_1367)
4 reactions.
The model file names no subsystems; reactions are grouped by the subsystem or pathway that their identifiers have in BiGG, VMH, KEGG or MetaCyc, so a group may be only a fragment of its pathway.

reaction | equation | compartment | EC | gene rule | PMID
rxn00963: 4-hydroxybenzoate,NADPH:oxygen oxidoreductase (1-hydroxylating, | NADPH + O2 + 2 H+ + 4-Hydroxybenzoate → H2O + NADP + CO2 + Quinol | cytosol | 1.14.13.64 | - | -
rxn02169: Glutaconyl-1-CoA carboxy-lyase | H+ + Glutaconyl-1-CoA → CO2 + Crotonyl-CoA | cytosol | 4.1.1.70 | - | -
rxn02483: 4-Carboxymuconolactone carboxy-lyase | H+ + 4-Carboxymuconolactone ⇌ CO2 + 3-oxoadipate-enol-lactone | cytosol | 4.1.1.44 | - | -
rxn02144: 4-Carboxymethylbut-3-en-4-olide enol-lactonohydrolase | H2O + 3-oxoadipate-enol-lactone → H+ + 3-Oxoadipate | cytosol | 3.1.1.24 | - | -